A KEGG organism pathway
Organism: Rufibacter radiotolerans (Prokaryotes > Bacteria > Bacteroidota > Rufibacter)
Genes are placed on KEGG's reference pathway by orthology. The organism may not use every step.
Only part of this genome's gene assignments is listed here.

Genes
TH63_06355: DNA ligase [K01972; EC 6.5.1.2]
TH63_13235: DNA polymerase III subunit alpha [K02337; EC 2.7.7.7]
TH63_05665: DNA polymerase III subunit beta [K02338; EC 2.7.7.7]
TH63_07900: DNA polymerase III subunit delta [K02340; EC 2.7.7.7]
TH63_02290: DNA polymerase III subunit delta [K02341; EC 2.7.7.7]
TH63_03255: DNA polymerase III subunit epsilon [K02342; EC 2.7.7.7]
TH63_07060: DNA polymerase III subunit epsilon [K02342; EC 2.7.7.7]
TH63_09765: DNA polymerase III subunit epsilon [K02342; EC 2.7.7.7]
TH63_14645: DNA polymerase III subunit gamma/tau [K02343; EC 2.7.7.7]
TH63_12295: DNA mismatch repair protein MutL [K03572]
TH63_11630: hypothetical protein [K03602; EC 3.1.11.6]
TH63_05480: ATP-dependent DNA helicase [K03657; EC 5.6.2.4]

The pathway described above: Mismatch repair - Rufibacter radiotolerans
KEGG pathway ruf03430
Class: Genetic Information Processing > Replication and repair
